L-histidine degradation into L-glutamate in Streptomyces olivochromogenes

Class: Amino-acid degradation. Proteins placed by automatic annotation (unreviewed entries).

Sub-pathway: N-formimidoyl-L-glutamate from L-histidine
Step 1 of 3: histidine ammonia-lyase (EC 4.3.1.3). Genes: hutH (SO3561_02437, A0A250V9T9)
  L-histidine = trans-urocanate + NH4(+) [RHEA:21232]
Step 2 of 3: urocanate hydratase (EC 4.2.1.49). Genes: hutU (SO3561_05403, A0A250VI48)
  4-imidazolone-5-propanoate = trans-urocanate + H2O [RHEA:13101]
Step 3 of 3: imidazolonepropionase (EC 3.5.2.7). Genes: hutI (SO3561_05400, A0A250VIQ1)
  4-imidazolone-5-propanoate + H2O = N-formimidoyl-L-glutamate [RHEA:23660]
